# Endocytosis - Bombyx mandarina (wild silkworm)
KEGG pathway bman04144
Organism: Bombyx mandarina (wild silkworm) (Eukaryotes > Animals > Insects > Lepidoptera)
Projected from a reference pathway through KEGG orthologs, so not all of it need apply to this organism.
Class: Cellular Processes > Transport and catabolism

## Interactions and regulation (reference wiring, genes placed by orthology)
* Key: -> activation, -| inhibition, => induced expression, =| repressed expression, --- binding, -+- dissociation, ..> indirect effect, -/- lost interaction, ... state change.
* babo phosphorylates Smox
* the complex of EndoA + Cbl --- Egfr
* the complex of lqf + Eps-15 --- Egfr
* Cbl group (Cbl, Nedd4, elgi, Smurf, Su(dx), LOC114251521, 114241799 [TRAF6]) ubiquitinates Egfr
* Src64B phosphorylates LOC114246049
* Vps45 --- Rbsn-5
* Rbsn-5 --- Past1
* Past1 --- Rip11
* Rip11 --- Rab11
* Vps60 --- Vps4
* Vps4 --- Vta1
* LOC114243446 --- shrb
* shrb --- ALiX
* Chmp1 --- the complex of Vps4 + Vta1; Vps2/CHMP2B
* Hrs --- Stam
* Mvb12 --- ALiX

## Genes
* 114245674: uncharacterized protein LOC114245674 [K00889; EC 2.7.1.68]
* Gprk1 (114249881): G protein-coupled receptor kinase 1 isoform X1 [K00910; EC 2.7.11.15]
* 114244006: phospholipase D2-like [K01115; EC 3.1.4.4]
* Pld (114244007): phospholipase D2-like [K01115; EC 3.1.4.4]
* shi (114242989): dynamin isoform X1 [K01528; EC 3.6.5.5]
* 114241799: TNF receptor-associated factor 4-like [K03175; EC 2.3.2.27]
* Hsc70-4 (114245244): heat shock 70 kDa protein cognate 4 [K03283]
* 114251668: heat shock protein 68-like [K03283]
* 114252521: heat shock protein 68-like isoform X1 [K03283]
* 114252937: heat shock 70 kDa protein cognate 2-like [K03283]
* 114253502: heat shock protein 68-like isoform X1 [K03283]
* 114253503: heat shock protein 68-like [K03283]
* baz (114248718): partitioning defective protein 3 [K04237]
* Egfr (114245679): epidermal growth factor receptor isoform X1 [K04361; EC 2.7.10.1]
* Cdc42 (114252509): cdc42 homolog [K04393]
* 114242640: phosrestin-2-like isoform X1 [K04439]
* krz (114242887): beta-arrestin-1 [K04439]
* Rho1 (114239514): ras-like GTP-binding protein Rho1 isoform X1 [K04513]
* Chc (114250396): clathrin heavy chain [K04646]
* babo (114250041): TGF-beta receptor type-1 isoform X1 [K04674; EC 2.7.11.30]
* Smurf (114240596): E3 ubiquitin-protein ligase SMURF2 [K04678; EC 2.3.2.26]
* Stam (114250213): signal transducing adapter molecule 2 [K04705]
* Cbl (114246703): E3 ubiquitin-protein ligase CBL [K04707; EC 2.3.2.27]
* Su(dx) (114250949): E3 ubiquitin-protein ligase Su(dx) isoform X1 [K05633; EC 2.3.2.26]
* Src64B (114243307): tyrosine-protein kinase Src64B isoform X1 [K05704; EC 2.7.10.2]
* Arpc5 (114250964): actin-related protein 2/3 complex subunit 5-B [K05754]
* Arpc4 (114250372): actin-related protein 2/3 complex subunit 4 [K05755]
* Arpc3A (114247716): actin-related protein 2/3 complex subunit 3 [K05756]
* Arpc1 (114246385): actin-related protein 2/3 complex subunit 1A-A [K05757]
* Arpc2 (114242340): actin-related protein 2/3 complex subunit 2 [K05758]
* aPKC (114251215): atypical protein kinase C [K06069; EC 2.7.11.13]
* par-6 (114242516): partitioning defective protein 6 [K06093]
* LOC114251521 (114251521): E3 ubiquitin-protein ligase Mdm2-like [K06643; EC 2.3.2.27]
* Rab35 (114250382): ras-related protein Rab-35 [K07876]
* Rab7 (114239436): ras-related protein Rab-7a [K07897; EC 3.6.5.2]
* Rab8 (114243950): ras-related protein Rab-8A isoform X1 [K07901]
* Rab10 (114243279): ras-related protein Rab-10 [K07903]
* Rab11 (114253482): ras-related protein Rab-11A [K07904]
* Arf79F (114248134): ADP-ribosylation factor 1 [K07937]
* Arf102F (114252009): ADP-ribosylation factor 2 [K07939]
* Arf51F (114242798): ADP-ribosylation factor 6 [K07941]
* Gprk2 (114241498): G protein-coupled receptor kinase 2 isoform X1 [K08291; EC 2.7.11.16]
* cpa (114244657): F-actin-capping protein subunit alpha [K10364]
* cpb (114251953): F-actin-capping protein subunit beta [K10365]
* Khc (114251730): kinesin heavy chain [K10396; EC 5.6.1.3]
* Nedd4 (114244596): E3 ubiquitin-protein ligase Nedd-4 isoform X1 [K10591; EC 2.3.2.26]
* EndoA (114250757): endophilin-A isoform X1 [K11247]
* AP-2alpha (114248138): AP-2 complex subunit alpha [K11824]
* AP-2mu (114244976): AP-2 complex subunit mu isoform X1 [K11826]
* AP-2sigma (114248416): AP-2 complex subunit sigma [K11827]
* 114242129: STAM-binding protein-like A [K11866; EC 3.4.19.12]
* elgi (114245908): E3 ubiquitin-protein ligase NRDP1 isoform X1 [K11981; EC 2.3.2.27]
* Hrs (114240605): hepatocyte growth factor-regulated tyrosine kinase substrate isoform X1 [K12182]
* TSG101 (114239497): tumor susceptibility gene 101 protein [K12183]
* Vps28 (114249457): vacuolar protein sorting-associated protein 28 homolog [K12184]
* 114244158: vacuolar protein sorting-associated protein 37A-like [K12185]
* Vps37B (114246775): vacuolar protein sorting-associated protein 37B [K12185]
* Mvb12 (114242622): uncharacterized protein LOC114242622 [K12186]
* lsn (114242712): vacuolar-sorting protein SNF8 [K12188]
* Vps36 (114251069): vacuolar protein-sorting-associated protein 36 [K12190]
* Vps2 (114247026): charged multivesicular body protein 2a [K12191]
* CHMP2B (114252673): charged multivesicular body protein 2b [K12192]
* Vps24 (114241572): charged multivesicular body protein 3 [K12193]
* shrb (114243391): charged multivesicular body protein 4b [K12194]
* Vps20 (114240709): charged multivesicular body protein 6-A [K12195]
* Vps4 (114246489): vacuolar protein sorting-associated protein 4A [K12196]
* Chmp1 (114241467): charged multivesicular body protein 1b [K12197]
* Vps60 (114239793): charged multivesicular body protein 5 [K12198]
* Vta1 (114247618): vacuolar protein sorting-associated protein VTA1 homolog [K12199]
* ALiX (114246693): programmed cell death 6-interacting protein [K12200]
* lqf (114244597): epsin-1 [K12471]
* Eps-15 (114242318): epidermal growth factor receptor substrate 15-like 1 [K12472]
* 114252188: low density lipoprotein receptor adapter protein 1-like isoform X1 [K12474]
* Dab (114239274): protein disabled isoform X1 [K12475]
* Vps45 (114243607): vacuolar protein sorting-associated protein 45 [K12479]
* Rbpn-5 (114250167): rab GTPase-binding effector protein 1 isoform X1 [K12480]
* Rbsn-5 (114247408): rabenosyn-5 [K12481]
* 114242998: RUN and FYVE domain-containing protein 2 isoform X1 [K12482]
* Past1 (114250752): EH domain-containing protein 3 [K12483]
* Rip11 (114246619): rab11 family-interacting protein 2 isoform X1 [K12484]
* nuf (114249301): rab11 family-interacting protein 4 isoform X1 [K12485]
* Git (114248942): ARF GTPase-activating protein GIT2 isoform X1 [K12487]
* Asap (114244910): arfGAP with SH3 domain, ANK repeat and PH domain-containing protein isoform X1 [K12488]
* CenB1A (149502517): Arf-GAP with coiled-coil, ANK repeat and PH domain-containing protein [K12489]
* CenG1A (114245214): LOW QUALITY PROTEIN: centaurin-gamma-1A-like [K12491]
* ArfGAP1 (114245098): ADP-ribosylation factor GTPase-activating protein 1-like [K12492]
* ArfGAP3 (114247008): ADP-ribosylation factor GTPase-activating protein 2 isoform X1 [K12493]
* Efa6 (114242161): PH and SEC7 domain-containing protein 4 isoform X1 [K12494]
* siz (114245840): IQ motif and SEC7 domain-containing protein 1 isoform X1 [K12495]
* Amph (114251495): myc box-dependent-interacting protein 1 [K12562]
* LOC114246049 (114246049): caveolin-3-like [K12959]
* LOC114243446 (114243446): charged multivesicular body protein 7 [K15053]
* Arp2 (114241113): actin-related protein 2 isoform X1 [K17260]
* Snx1 (114253201): sorting nexin-2 [K17917]
* Snx3 (114251956): sorting nexin-12 [K17918]
* 114242141: sorting nexin-4-like [K17919]
* Snx6 (114244195): sorting nexin-6 isoform X1 [K17920]
* step (114240600): cytohesin-1 isoform X1 [K18441]
* Sec71 (114246383): brefeldin A-inhibited guanine nucleotide-exchange protein 1 [K18442]
* 114241288: WASH complex subunit 1-like [K18461]
* CCDC53 (114243644): WASH complex subunit 3 [K18463]
* Strump (114251655): WASH complex subunit 5 isoform X1 [K18464]
* SWIP (114244761): WASH complex subunit 4 isoform X1 [K18465]
* Vps26 (114246724): vacuolar protein sorting-associated protein 26B-like [K18466]
* Vps29 (114240467): vacuolar protein sorting-associated protein 29 [K18467]
* Vps35 (114248561): vacuolar protein sorting-associated protein 35 isoform X1 [K18468]
* Arp3 (114243695): actin-related protein 3 [K18584]
* LOC114244139 (114244139): maspardin [K19367]
* Ist1 (114245307): vacuolar protein sorting-associated protein IST1 [K19476]
* Smox (114245695): mothers against decapentaplegic homolog 3 [K23605]
* 114245770: neural Wiskott-Aldrich syndrome protein-like [K23612]
